D-Alanine metabolism in Methylovorus glucosotrophus SIP3-4
Subsystem of KBase model GCF_000023745.1, a genome-scale metabolic model of Methylovorus glucosotrophus SIP3-4. It holds 3 reactions and 2 genes.
The model file names no subsystems; reactions are grouped by the subsystem or pathway that their identifiers have in BiGG, VMH, KEGG or MetaCyc, so a group may be only a fragment of its pathway.

1. alanine racemase (rxn00283_c0), EC 5.1.1.1
   L-Alanine <-> D-Alanine  (cytosol)
   Genes: MSIP34_RS07260
   KEGG R00401

2. D-Alanine:2-oxoglutarate aminotransferase (rxn00849_c0), EC 2.6.1.21
   2-Oxoglutarate + D-Alanine <-> Pyruvate + D-Glutamate  (cytosol)
   Genes: MSIP34_RS12775
   KEGG R01148

3. D-AlanineD-Alanine ligase (ADP-forming) (rxn00851_c0), EC 6.3.2.4
   ATP + 2 D-Alanine -> ADP + Phosphate + H+ + Ala-Ala  (cytosol)
   KEGG R01150

Genes: MSIP34_RS12775, MSIP34_RS07260